DNA replication in Corallococcus sicarius

Class: Genetic information processing. Proteins placed by automatic annotation (unreviewed entries).

Member: ribonucleoside-diphosphate reductase (EC 1.17.4.1). Genes: D7X12_31080 (A0A3A8MYW8), D7X12_31075 (A0A3A8NAK9)
  a 2'-deoxyribonucleoside 5'-diphosphate + [thioredoxin]-disulfide + H2O = a ribonucleoside 5'-diphosphate + [thioredoxin]-dithiol [RHEA:23252]
